Pathway: Methane metabolism - Nocardia cyriacigeorgica
KEGG pathway ncy00680
Organism: Nocardia cyriacigeorgica (Prokaryotes > Bacteria > Actinomycetota > Nocardia)
Projected from a reference pathway through KEGG orthologs, so not all of it need apply to this organism.
Class: Metabolism > Energy metabolism

Methane is metabolized principally by methanotrophs and methanogens in the global carbon cycle. Methanotrophs consume methane as the only source of carbon, while methanogens produce methane as a metabolic byproduct. Methylotrophs, which are microorganisms that can obtain energy for growth by oxidizing one-carbon compounds, such as methanol and methane, are situated between methanotrophs and methanogens. Methanogens can obtain energy for growth by converting a limited number of substrates to methane under anaerobic conditions. Three types of methanogenic pathways are known: CO2 to methane, methanol to methane, and acetate to methane. Methanogens use 2-mercaptoethanesulfonate (CoM; coenzyme M) as the terminal methyl carrier in methanogenesis and have four enzymes for CoM biosynthesis. Coenzyme B-Coenzyme M heterodisulfide reductase (Hdr), requiring for the final reaction steps of methanogenic pathway, is divided into two types: cytoplasmic HdrABC in most methanogens and membrane-bound HdrED in Methanosarcina species. In methanotrophs and methyltrophs methane is oxidized to form formaldehyde, which is at the diverging point for further oxidation to CO2 for energy source and assimilation for biosynthesis. There are three pathways that convert formaldehyde to C2 or C3 compounds: serine pathway, ribulose monophosphate pathway, and xylulose monophosphate pathway. The first two pathways are found in prokaryotes and the third is found in yeast. As a special case of methylotrophs, various amines can be used as carbon sources in trimethylamine metabolism.

## Serine biosynthesis, glycerate-3P => serine (module M00020, complete in this genome)
(1) 3-Phospho-D-glycerate => 3-Phosphonooxypyruvate. 3-Phospho-D-glycerate + NAD+ <=> 3-Phosphonooxypyruvate + NADH + H+ (R01513, EC 1.1.1.95). Catalysed by D-3-phosphoglycerate dehydrogenase / 2-oxoglutarate reductase: serA (NOCYR_3939).
(2) 3-Phosphonooxypyruvate => O-Phospho-L-serine. O-Phospho-L-serine + 2-Oxoglutarate <=> 3-Phosphonooxypyruvate + L-Glutamate (R04173, EC 2.6.1.52). Catalysed by phosphoserine aminotransferase: serC (NOCYR_0663).
(3) O-Phospho-L-serine => L-Serine. O-Phospho-L-serine + H2O <=> L-Serine + Orthophosphate (R00582, EC 3.1.3.3). Catalysed by phosphoserine phosphatase: serB (NOCYR_4057).

## Formaldehyde assimilation, ribulose monophosphate pathway (module M00345, partly present)
(1) D-Ribulose 5-phosphate + Formaldehyde => D-arabino-Hex-3-ulose 6-phosphate. Reaction R05338. No gene is listed for this step.
(2) D-arabino-Hex-3-ulose 6-phosphate => D-Fructose 6-phosphate. Reaction R05339. No gene is listed for this step.
(3) D-Fructose 6-phosphate => D-Fructose 1,6-bisphosphate. ATP + D-Fructose 6-phosphate <=> ADP + D-Fructose 1,6-bisphosphate (R00756, EC 2.7.1.11). Catalysed by 6-phosphofructokinase 2: NOCYR_2918; ATP-dependent phosphofructokinase / diphosphate-dependent phosphofructokinase: pfkA (NOCYR_3974).
(4) D-Fructose 1,6-bisphosphate <=> D-Glyceraldehyde 3-phosphate. D-Fructose 1,6-bisphosphate <=> Glycerone phosphate + D-Glyceraldehyde 3-phosphate (R01068, EC 4.1.2.13). Catalysed by fructose-bisphosphate aldolase, class II: fbaA (NOCYR_5230).

## Further reactions
* Glycine => L-Serine. 5,10-Methylenetetrahydrofolate + Glycine + H2O <=> Tetrahydrofolate + L-Serine (R00945, EC 2.1.2.1). Catalysed by glycine hydroxymethyltransferase: glyA (NOCYR_4589).
* 2-Phospho-D-glycerate <=> Phosphoenolpyruvate. 2-Phospho-D-glycerate <=> Phosphoenolpyruvate + H2O (R00658, EC 4.2.1.11). Catalysed by enolase 1/2/3: eno (NOCYR_4648).
* Phosphoenolpyruvate => Oxaloacetate. Orthophosphate + Oxaloacetate <=> H2O + Phosphoenolpyruvate + CO2 (R00345, EC 4.1.1.31). Catalysed by phosphoenolpyruvate carboxylase: ppc (NOCYR_2139).
* Oxaloacetate => (S)-Malate. (S)-Malate + NAD+ <=> Oxaloacetate + NADH + H+ (R00342, EC 1.1.1.37). Catalysed by malate dehydrogenase: mdh (NOCYR_3552).
* Acetate <=> Acetyl phosphate. ATP + Acetate <=> ADP + Acetyl phosphate (R00315, EC 2.7.2.1). Catalysed by acetate kinase: ackA (NOCYR_5190).
* Acetyl phosphate <=> Acetyl-CoA. Acetyl-CoA + Orthophosphate <=> CoA + Acetyl phosphate (R00230, EC 2.3.1.8). Catalysed by phosphate acetyltransferase: pta (NOCYR_5191).
* Acetate <=> Acetyl-CoA. ATP + Acetate + CoA <=> AMP + Diphosphate + Acetyl-CoA (R00235, EC 6.2.1.1). Catalysed by acetyl-CoA synthetase: ascA (NOCYR_0331), acsA (NOCYR_1904), NOCYR_3866.
* 5-Amino-6-(1-D-ribitylamino)uracil => 5-Amino-5-(4-hydroxybenzyl)-6-(D-ribitylimino)-5,6-dihydrouracil. 5-Amino-6-(1-D-ribitylamino)uracil + L-Tyrosine + S-Adenosyl-L-methionine <=> 5-Amino-5-(4-hydroxybenzyl)-6-(D-ribitylimino)-5,6-dihydrouracil + Iminoglycine + L-Methionine + 5'-Deoxyadenosine (R12161, EC 2.5.1.147). Catalysed by FO synthase: fbiC (NOCYR_4499).
* 5-Amino-5-(4-hydroxybenzyl)-6-(D-ribitylimino)-5,6-dihydrouracil => 7,8-Didemethyl-8-hydroxy-5-deazariboflavin. 5-Amino-5-(4-hydroxybenzyl)-6-(D-ribitylimino)-5,6-dihydrouracil + S-Adenosyl-L-methionine <=> 7,8-Didemethyl-8-hydroxy-5-deazariboflavin + Ammonia + L-Methionine + 5'-Deoxyadenosine (R12162, EC 4.3.1.32). Catalysed by FO synthase: fbiC.
* (2S)-2-Phospholactate => (2S)-Lactyl-2-diphospho-5'-guanosine. (2S)-2-Phospholactate + GTP <=> (2S)-Lactyl-2-diphospho-5'-guanosine + Diphosphate (R09397, EC 2.7.7.68). Catalysed by 2-phospho-L-lactate/phosphoenolpyruvate guanylyltransferase: NOCYR_3926.
* Coenzyme F420-0 => Coenzyme F420-1. Coenzyme F420-0 + GTP + L-Glutamate <=> Coenzyme F420-1 + GDP + Orthophosphate (R09399, EC 6.3.2.31). Catalysed by dehydro coenzyme F420 reductase / coenzyme F420-0:L-glutamate ligase / coenzyme F420-1:gamma-L-glutamate ligase: cofE (NOCYR_4343).
* Coenzyme F420-1 => Coenzyme F420. Coenzyme F420-1 + GTP + L-Glutamate <=> Coenzyme F420 + GDP + Orthophosphate (R09400, EC 6.3.2.34). Catalysed by dehydro coenzyme F420 reductase / coenzyme F420-0:L-glutamate ligase / coenzyme F420-1:gamma-L-glutamate ligase: cofE.
* (2R)-3-Sulfolactate => 3-Sulfopyruvate. (2R)-3-Sulfolactate + NAD+ <=> 3-Sulfopyruvate + NADH + H+ (R07136, EC 1.1.1.37). Catalysed by malate dehydrogenase: mdh.
* D-Fructose 1,6-bisphosphate => D-Fructose 6-phosphate. D-Fructose 1,6-bisphosphate + H2O <=> D-Fructose 6-phosphate + Orthophosphate (R00762, EC 3.1.3.11). Catalysed by fructose-1,6-bisphosphatase I / sedoheptulose-1,7-bisphosphatase: cbbF (NOCYR_3240); fructose-1,6-bisphosphatase II: glpX (NOCYR_4563).
* L-Serine => 5,10-Methylenetetrahydromethanopterin. L-Serine + 5,6,7,8-Tetrahydromethanopterin <=> 5,10-Methylenetetrahydromethanopterin + Glycine + H2O (R09099, EC 2.1.2.1). Catalysed by glycine hydroxymethyltransferase: glyA.
* 2-Phospho-D-glycerate <=> 3-Phospho-D-glycerate (R01518, EC 5.4.2.11). Catalysed by 2,3-bisphosphoglycerate-dependent phosphoglycerate mutase: gpmA (NOCYR_4993); 2,3-bisphosphoglycerate-dependent phosphoglycerate mutase: NOCYR_0064, NOCYR_1753.
* Phosphoenolpyruvate => Enolpyruvoyl-2-diphospho-5'-guanosine. Phosphoenolpyruvate + GTP <=> Enolpyruvoyl-2-diphospho-5'-guanosine + Diphosphate (R12646, EC 2.7.7.105). Catalysed by 2-phospho-L-lactate/phosphoenolpyruvate guanylyltransferase: NOCYR_3926.
* Dehydro coenzyme F420-0 => Coenzyme F420-0. Coenzyme F420-0 + FMN <=> Dehydro coenzyme F420-0 + Reduced FMN (R12720, EC 1.3.8.17). Catalysed by dehydro coenzyme F420 reductase / coenzyme F420-0:L-glutamate ligase / coenzyme F420-1:gamma-L-glutamate ligase: cofE.
* Pyruvate => Phosphoenolpyruvate. ATP + Pyruvate + H2O <=> AMP + Phosphoenolpyruvate + Orthophosphate (R00199, EC 2.7.9.2). Catalysed by pyruvate, water dikinase: ptsA (NOCYR_2916).
* S-(Hydroxymethyl)glutathione => S-Formylglutathione. S-(Hydroxymethyl)glutathione + NAD+ <=> S-Formylglutathione + NADH + H+ (R06983, EC 1.1.1.284). Catalysed by S-(hydroxymethyl)glutathione dehydrogenase / alcohol dehydrogenase: adhB (NOCYR_1654), NOCYR_3015.

## Compounds on the reference map, across all species
CO2; Pyruvate; Acetyl-CoA; Acetate; Oxaloacetate; Glycine; Glyoxylate; Formate; L-Serine; Formaldehyde; Phosphoenolpyruvate; L-Tyrosine; D-Fructose 6-phosphate; Tetrahydrofolate; Glycerone phosphate; D-Glyceraldehyde 3-phosphate; Methanol; 5,10-Methylenetetrahydrofolate; (S)-Malate; Hydroxypyruvate; Glycerone; 3-Phospho-D-glycerate; D-Ribulose 5-phosphate; Methylamine; Acetyl phosphate; D-Xylulose 5-phosphate; CO; D-Glycerate; 2-Oxoadipate; D-Fructose 1,6-bisphosphate; Tyramine; Dimethylamine; Trimethylamine; Sulfoacetaldehyde; 2-Phospho-D-glycerate; Methanofuran; Coenzyme F420; Formylmethanofuran; O-Phospho-L-serine; S-Formylglutathione; N-Methyl-L-glutamate; Reduced coenzyme F420; Trimethylamine N-oxide; 5,6,7,8-Tetrahydromethanopterin; 5-Formyl-5,6,7,8-tetrahydromethanopterin; Methane; 3-Phosphonooxypyruvate; Coenzyme M; 2-(Methylthio)ethanesulfonate; 5,10-Methenyltetrahydromethanopterin; L-Malyl-CoA; 5,10-Methylenetetrahydromethanopterin; 5-Methyl-5,6,7,8-tetrahydromethanopterin; Coenzyme B; 5-Amino-6-(1-D-ribitylamino)uracil; Coenzyme M 7-mercaptoheptanoylthreonine-phosphate heterodisulfide; 3-Sulfopyruvate; D-arabino-Hex-3-ulose 6-phosphate; (2R)-O-Phospho-3-sulfolactate; (2R)-3-Sulfolactate; S-(Hydroxymethyl)glutathione; (R)-(Homo)2-citrate; 2-Oxopimelate; 2-Oxosuberate; 7-Oxoheptanoic acid; 7-Mercaptoheptanoic acid; 7-Mercaptoheptanoylthreonine; (-)-threo-Iso(homo)2-citrate; (R)-(Homo)3-citrate; (-)-threo-Iso(homo)3-citrate; 5-Methyl-H4SPT; Tetrahydrosarcinapterin; Coenzyme F420-3; Coenzyme F420-1; Coenzyme F420-0; 7,8-Didemethyl-8-hydroxy-5-deazariboflavin; (2S)-Lactyl-2-diphospho-5'-guanosine; (2S)-2-Phospholactate; cis-(Homo)2-aconitate; cis-(Homo)3-aconitate; gamma-Glutamyltyramine; (5-Formylfuran-3-yl)methyl phosphate; [5-(Aminomethyl)furan-3-yl]methyl phosphate; [5-(Aminomethyl)furan-3-yl]methyl diphosphate; (4-{4-[2-(gamma-L-Glutamylamino)ethyl]phenoxymethyl}furan-2-yl)methanamine; 5-Amino-5-(4-hydroxybenzyl)-6-(D-ribitylimino)-5,6-dihydrouracil; Dehydro coenzyme F420-0; Enolpyruvoyl-2-diphospho-5'-guanosine

## Modules complete in this genome
* Serine biosynthesis, glycerate-3P => serine (M00020)

## Related pathways
* Glycolysis / Gluconeogenesis; Pentose phosphate pathway; Glycine, serine and threonine metabolism; Lysine biosynthesis; Glyoxylate and dicarboxylate metabolism; Riboflavin metabolism; Folate biosynthesis; Nitrogen metabolism; Sulfur metabolism
